Tetrahydrofolate biosynthesis in Microbacterium laevaniformans

Class: Cofactor biosynthesis. Proteins placed by automatic annotation (unreviewed entries).

Sub-pathway: 2-amino-4-hydroxy-6-hydroxymethyl-7,8-dihydropteridine diphosphate from 7,8-dihydroneopterin triphosphate
Step 3 of 4: dihydroneopterin aldolase (EC 4.1.2.25). Genes: folB (Mlaev_01283, A0A150HF31)
  7,8-dihydroneopterin = 6-hydroxymethyl-7,8-dihydropterin + glycolaldehyde [RHEA:10540]
Step 4 of 4: 2-amino-4-hydroxy-6-hydroxymethyldihydropteridine diphosphokinase (EC 2.7.6.3). Genes: folK (Mlaev_01282, A0A150HG17)
  6-hydroxymethyl-7,8-dihydropterin + ATP = (7,8-dihydropterin-6-yl)methyl diphosphate + AMP + H(+) [RHEA:11412]

Sub-pathway: 7,8-dihydrofolate from 2-amino-4-hydroxy-6-hydroxymethyl-7,8-dihydropteridine diphosphate and 4-aminobenzoate
Step 1 of 2: dihydropteroate synthase (EC 2.5.1.15). Genes: folP1 (Mlaev_01284, A0A150HGJ7)
  (7,8-dihydropterin-6-yl)methyl diphosphate + 4-aminobenzoate = 7,8-dihydropteroate + diphosphate [RHEA:19949]

Sub-pathway: 5,6,7,8-tetrahydrofolate from 7,8-dihydrofolate
Step 1 of 1: dihydrofolate reductase (EC 1.5.1.3). Genes: dhfrIII (Mlaev_00819, A0A150HGD0)
  (6S)-5,6,7,8-tetrahydrofolate + NADP(+) = 7,8-dihydrofolate + NADPH + H(+) [RHEA:15009]
